EMBL GEMs Deinococcus wulumuqiensis R13: Energy Metabolism
Organism: Deinococcus wulumuqiensis R13
5 reactions and 4 genes.
The model file names no subsystems; reactions are grouped by the subsystem or pathway that their identifiers have in BiGG, VMH, KEGG or MetaCyc, so a group may be only a fragment of its pathway.

- 2 Fe3+ [extracellular space] + Ubiquinol [cytosol] -> 2 Fe2+ [extracellular space] + 2 H+ [extracellular space] + Ubiquinone [cytosol]. Quinon:iron(III) oxidoreductase, no gene assigned.
- 3 H+ [cytosol] + NADH [cytosol] + Ubiquinone [cytosol] -> NAD+ [cytosol] + 2 H+ [extracellular space] + Ubiquinol [cytosol]. NADH dehydrogenase, encoded by WP_017869272.1.
- FADH2 + Ubiquinone -> FAD + Ubiquinol in the cytosol. Succinate dehydrogenase cytochrome b, encoded by WP_017870597.1.
- 2 H2 + NADP+ + Ferredoxin (oxidized form 4:2) <-> 3 H+ + NADPH + Ferredoxin (reduced form 4:2) in the cytosol. Ferredoxin NADPH linked hydrogenase, no gene assigned.
- FADH2 + 2 NAD+ + Ferredoxin (reduced form 4:2) <-> FAD + 2 NADH + Ferredoxin (oxidized form 4:2) in the cytosol. NAD:FAD oxidoreductase, encoded by WP_017868959.1 and WP_017868960.1.

Genes: WP_017868959.1, WP_017868960.1, WP_017869272.1, WP_017870597.1